Efferocytosis - Hevea brasiliensis (rubber tree)
KEGG pathway hbr04148
Organism: Hevea brasiliensis (rubber tree) (Eukaryotes > Plants > Eudicots > Spurge family)
Projected from a reference pathway through KEGG orthologs, so not all of it need apply to this organism.
Class: Cellular Processes > Transport and catabolism

[Interactions and regulation (reference wiring, genes placed by orthology)]
  110667738 [DRS2] group (110667738 [DRS2], 110671211 [DRS2], 110643984 [DRS2], 110673356 [DRS2], 110638705 [DRS2]) binds 110631483 [TMEM30] group (110631483 [TMEM30], 110652036 [TMEM30], 110635605 [TMEM30], 110672635 [TMEM30], 110637187 [TMEM30], 110654092 [TMEM30], 110649571 [TMEM30]).
  110667738 [DRS2] group changes state to Phosphatidylserine.
  110656012 [MAP2K1]/110633998 [MAP2K1] phosphorylates 110654460 [ERK].
  110654460 [ERK] indirectly induces expression of 110669858 [ATP2A].
  110637341 [RAB5B]/110649135 [RAB5C] binds 110663260 [VPS3] group (110663260 [VPS3], 110672712 [VPS8], 110650659 [VPS11], 110672470 [VPS11], 110653012 [VPS11], 110663476 [VPS16], 110637666 [VPS18], 110671296 [VPS33A]).
  S-Adenosyl-L-methionine activates 110648673 [DNMT3].
  110648673 [DNMT3] indirectly inhibits 110652076 [DUSP2S]/110664164 [DUSP2S].
  110652076 [DUSP2S]/110664164 [DUSP2S] inhibits 110654460 [ERK].
  110637619 [PQLC2]/110658701 [PQLC2] changes state to L-Arginine.
  110650659 [VPS11] group (110650659 [VPS11], 110672470 [VPS11], 110653012 [VPS11], 110663476 [VPS16], 110637666 [VPS18], 110671296 [VPS33A], 110665014 [VPS39], 110634362 [VPS39], 110673319 [VPS41], 110672177 [VPS41]) binds 110662457 [RAB7A] group (110662457 [RAB7A], 110649058 [RAB7A], 110653128 [RAB7A], 110671759 [RAB7A], 110646394 [RAB7A], 110641923 [RAB7A], 110642904 [RAB7A], 110643280 [RAB7A], 110640548 [RAB7A], 110632643 [RAB7A], 110636136 [RAB7A]).

[Genes]
  110664617: sphingosine kinase 1-like isoform X1 [K04718; EC 2.7.1.91]
  110654460: mitogen-activated protein kinase homolog NTF6-like [K04371; EC 2.7.11.24]
  110656012: mitogen-activated protein kinase kinase 6 isoform X1 [K04368; EC 2.7.12.2]
  110633998: mitogen-activated protein kinase kinase 6 [K04368; EC 2.7.12.2]
  110648673: uncharacterized protein LOC110648673 [K17398; EC 2.1.1.37]
  110669858: calcium-transporting ATPase 3, endoplasmic reticulum-type isoform X1 [K05853; EC 7.2.2.10]
  110652076: protein-tyrosine-phosphatase IBR5-like [K04459; EC 3.1.3.16, 3.1.3.48]
  110664164: protein-tyrosine-phosphatase IBR5 [K04459; EC 3.1.3.16, 3.1.3.48]
  110667738: phospholipid-transporting ATPase 1-like [K14802; EC 7.6.2.1]
  110671211: phospholipid-transporting ATPase 1-like [K14802; EC 7.6.2.1]
  110643984: LOW QUALITY PROTEIN: phospholipid-transporting ATPase 3-like [K14802; EC 7.6.2.1]
  110673356: phospholipid-transporting ATPase 3-like [K14802; EC 7.6.2.1]
  110638705: phospholipid-transporting ATPase 1 [K14802; EC 7.6.2.1]
  110631483: putative ALA-interacting subunit 2 [K26935]
  110652036: ALA-interacting subunit 3-like [K26935]
  110635605: putative ALA-interacting subunit 2 [K26935]
  110672635: ALA-interacting subunit 3-like [K26935]
  110637187: ALA-interacting subunit 1-like isoform X1 [K26935]
  110654092: ALA-interacting subunit 3-like [K26935]
  110649571: ALA-interacting subunit 3-like [K26935]
  110665458: rac-like GTP-binding protein ARAC8 isoform X1 [K04392]
  110672682: rac-like GTP-binding protein RAC2 isoform X1 [K04392]
  110664878: rac-like GTP-binding protein ARAC1 [K04392]
  110670042: rac-like GTP-binding protein 5 [K04392]
  110650532: rac-like GTP-binding protein RAC2 [K04392]
  110655899: rac-like GTP-binding protein 5 [K04392]
  110660482: rac-like GTP-binding protein ARAC8 [K04392]
  110661080: rac-like GTP-binding protein ARAC7 [K04392]
  110644640: rac-like GTP-binding protein 5 [K04392]
  110638257: rac-like GTP-binding protein RAC13 isoform X1 [K04392]
  110635795: rac-like GTP-binding protein 5 isoform X1 [K04392]
  110631977: rac-like GTP-binding protein ARAC1 [K04392]
  110633228: rac-like GTP-binding protein RAC13 [K04392]
  110636137: rac-like GTP-binding protein ARAC7 [K04392]
  110659924: calreticulin-3-like [K08057]
  110659055: calreticulin-3-like [K08057]
  110659058: calreticulin-3-like [K08057]
  110641826: calreticulin [K08057]
  110639135: calreticulin-3-like [K08057]
  110639328: calreticulin-like isoform X1 [K08057]
  110637341: ras-related protein RHN1-like isoform X1 [K07888]
  110649135: ras-related protein RHN1-like isoform X1 [K07889]
  110663260: transforming growth factor-beta receptor-associated protein 1 isoform X1 [K20177]
  110672712: vacuolar protein sorting-associated protein 8 homolog [K20178]
  110650659: vacuolar protein-sorting-associated protein 11 homolog [K20179]
  110672470: vacuolar protein-sorting-associated protein 11 homolog [K20179]
  110653012: LOW QUALITY PROTEIN: vacuolar protein-sorting-associated protein 11 homolog [K20179]
  110663476: protein VACUOLELESS1 [K20180]
  110637666: vacuolar protein sorting-associated protein 18 homolog [K20181]
  110671296: vacuolar protein-sorting-associated protein 33 homolog [K20182]
  110665014: vam6/Vps39-like protein [K20183]
  110634362: vam6/Vps39-like protein isoform X1 [K20183]
  110673319: vacuolar protein sorting-associated protein 41 homolog isoform X1 [K20184]
  110672177: LOW QUALITY PROTEIN: vacuolar protein sorting-associated protein 41 homolog [K20184]
  110662457: ras-related protein Rab7-like isoform X1 [K07897; EC 3.6.5.2]
  110649058: ras-related protein Rab7 [K07897; EC 3.6.5.2]
  110653128: ras-related protein Rab7-like [K07897; EC 3.6.5.2]
  110671759: ras-related protein Rab7-like [K07897; EC 3.6.5.2]
  110646394: ras-related protein Rab7-like [K07897; EC 3.6.5.2]
  110641923: ras-related protein Rab7-like [K07897; EC 3.6.5.2]
  110642904: ras-related protein Rab7 [K07897; EC 3.6.5.2]
  110643280: ras-related protein Rab7 [K07897; EC 3.6.5.2]
  110640548: ras-related protein Rab7-like [K07897; EC 3.6.5.2]
  110632643: ras-related protein Rab7-like isoform X1 [K07897; EC 3.6.5.2]
  110636136: ras-related protein Rab7-like [K07897; EC 3.6.5.2]
  110637619: probable vacuolar amino acid transporter YPQ1 isoform X1 [K23678]
  110658701: probable vacuolar amino acid transporter YPQ1 isoform X1 [K23678]
  110663008: arginase 1, mitochondrial [K01476; EC 3.5.3.1]
  110656216: arginase 1, mitochondrial-like isoform X1 [K01476; EC 3.5.3.1]
  110632149: ornithine decarboxylase-like [K01581; EC 4.1.1.17]
  110663618: cytochrome b-c1 complex subunit Rieske-4, mitochondrial-like [K00411; EC 7.1.1.8]
  110647943: cytochrome b-c1 complex subunit Rieske-4, mitochondrial-like [K00411; EC 7.1.1.8]
  110664915: cytochrome b-c1 complex subunit Rieske-4, mitochondrial-like [K00411; EC 7.1.1.8]
  110638596: cytochrome b-c1 complex subunit Rieske-4, mitochondrial-like [K00411; EC 7.1.1.8]
  110655980: triacylglycerol lipase 1-like [K01052; EC 3.1.1.13]
  110656002: triacylglycerol lipase 1-like isoform X1 [K01052; EC 3.1.1.13]
  110663526: triacylglycerol lipase 1-like [K01052; EC 3.1.1.13]
  110661063: triacylglycerol lipase 2-like isoform X1 [K01052; EC 3.1.1.13]
  110661064: triacylglycerol lipase 2-like isoform X1 [K01052; EC 3.1.1.13]
  110636286: triacylglycerol lipase 2-like [K01052; EC 3.1.1.13]
